MapMan bin: Protein translocation > endoplasmic reticulum > GET post-translational insertion system > GET4-GET5 scaffold subcomplex
Species: Oryza sativa Kitaake
Database: MapMan bin assignment (PLAZA 5.0)
Identifier: 23.3.2.3
Parent bin: Protein translocation > endoplasmic reticulum > GET post-translational insertion system
Child terms with annotated genes: Protein translocation > endoplasmic reticulum > GET post-translational insertion system > GET4-GET5 scaffold subcomplex > GET3-recruitment component GET4 (1); Protein translocation > endoplasmic reticulum > GET post-translational insertion system > GET4-GET5 scaffold subcomplex > component SGT2 (1)

Protein translocation > endoplasmic reticulum > GET post-translational insertion system > GET4-GET5 scaffold subcomplex > GET3-recruitment component GET4 (1):
- OsKitaake01g045200

Protein translocation > endoplasmic reticulum > GET post-translational insertion system > GET4-GET5 scaffold subcomplex > component SGT2 (1):
- OsKitaake04g319800
